# Protein modification > cysteine disulfide formation

Organism: Solanum tuberosum
Source: MapMan bin assignment (Mercator4 v7, UniTato)

18 > 13 > 2 (4):
- Soltu.DM.01G047730
- Soltu.DM.02G023230
- Soltu.DM.04G036440
- Soltu.DM.10G015060

Protein modification > cysteine disulfide formation > mitochondrion (2):
- Soltu.DM.04G004680
- Soltu.DM.11G024810

Protein modification > cysteine disulfide formation > endoplasmic reticulum (15):
Soltu.DM.01G040080, Soltu.DM.03G035420, Soltu.DM.04G018800, Soltu.DM.05G013560, Soltu.DM.05G027120, Soltu.DM.06G003270, Soltu.DM.06G017360, Soltu.DM.06G020160, Soltu.DM.06G030580, Soltu.DM.07G016630, Soltu.DM.07G022410, Soltu.DM.08G009690, Soltu.DM.11G011830, Soltu.DM.11G023070, Soltu.DM.11G023300

Protein modification > cysteine disulfide formation > apoplast (1):
Soltu.DM.04G002530

Identifier: 18.13
Parent bin: Protein modification
Child terms with annotated genes: 18 > 13 > 2 (4); Protein modification > cysteine disulfide formation > mitochondrion (2); Protein modification > cysteine disulfide formation > endoplasmic reticulum (15); Protein modification > cysteine disulfide formation > apoplast (1)
